Oxidative phosphorylation - Acinetobacter chinensis
KEGG pathway achi00190
Organism: Acinetobacter chinensis (Prokaryotes > Bacteria > other Gammaproteobacteria > Acinetobacter)
The steps and any description are KEGG's general ones. This genome's genes are matched to them by orthology.
Class: Metabolism > Energy metabolism

[Reactions]
- Succinate + Quinone => Fumarate + Hydroquinone. Quinone + Succinate <=> Hydroquinone + Fumarate (R02164, EC 1.3.5.1). Catalysed by succinate dehydrogenase flavoprotein subunit: CDG60_05590; succinate dehydrogenase iron-sulfur subunit: CDG60_05595; succinate dehydrogenase cytochrome b subunit: sdhC (CDG60_05580); succinate dehydrogenase membrane anchor subunit: sdhD (CDG60_05585).
- Ubiquinone + NADH + H+ => Ubiquinol + NAD+. Ubiquinone + NADH + H+ + 4 H+ <=> Ubiquinol + NAD+ + 4 H+ (R11945, EC 7.1.1.2). Catalysed by NADH-quinone oxidoreductase subunit A: CDG60_13880; NADH-quinone oxidoreductase subunit B: CDG60_13875; NADH-quinone oxidoreductase subunit E: nuoE (CDG60_13865); NADH-quinone oxidoreductase subunit F: nuoF (CDG60_13860); NADH-quinone oxidoreductase subunit G: nuoG (CDG60_13855); NADH-quinone oxidoreductase subunit H: nuoH (CDG60_13850); NADH-quinone oxidoreductase subunit I: nuoI (CDG60_13845); NADH-quinone oxidoreductase subunit J: CDG60_13840; NADH-quinone oxidoreductase subunit K: nuoK (CDG60_13835); NADH-quinone oxidoreductase subunit L: CDG60_13830; NADH-quinone oxidoreductase subunit M: CDG60_13825; NADH-quinone oxidoreductase subunit N: nuoN (CDG60_13820); NADH-quinone oxidoreductase subunit C/D: CDG60_13870.

[Other genes on the map]
- CDG60_11825: NAD(P)/FAD-dependent oxidoreductase [K03885; EC 1.6.5.9]
- CDG60_07305: protoheme IX farnesyltransferase [K02257; EC 2.5.1.141]
- cyoD (CDG60_07310): cytochrome o ubiquinol oxidase subunit IV [K02300]
- cyoC (CDG60_07315): cytochrome o ubiquinol oxidase subunit III [K02299]
- cyoB (CDG60_07320): cytochrome o ubiquinol oxidase subunit I [K02298; EC 7.1.1.3]
- cyoA (CDG60_07325): ubiquinol oxidase subunit II [K02297; EC 7.1.1.3]
- CDG60_01315: cytochrome ubiquinol oxidase subunit I [K00425; EC 7.1.1.7]
- CDG60_08340: cytochrome bd-I ubiquinol oxidase subunit CydA [K00425; EC 7.1.1.7]
- CDG60_09475: cytochrome ubiquinol oxidase subunit I [K00425; EC 7.1.1.7]
- cydB (CDG60_01310): cytochrome d ubiquinol oxidase subunit II [K00426; EC 7.1.1.7]
- cydB (CDG60_08335): cytochrome d ubiquinol oxidase subunit II [K00426; EC 7.1.1.7]
- cydB (CDG60_09470): cytochrome d ubiquinol oxidase subunit II [K00426; EC 7.1.1.7]
- cydX (CDG60_08330): cytochrome bd-I oxidase subunit CydX [K00424; EC 7.1.1.7]
- atpA (CDG60_01575): F0F1 ATP synthase subunit alpha [K02111; EC 7.1.2.2, 7.2.2.1]
- atpD (CDG60_01585): F0F1 ATP synthase subunit beta [K02112; EC 7.1.2.2, 7.2.2.1]
- CDG60_01580: F0F1 ATP synthase subunit gamma [K02115]
- CDG60_01570: F0F1 ATP synthase subunit delta [K02113]
- CDG60_01590: F0F1 ATP synthase subunit epsilon [K02114]
- CDG60_01555: F0F1 ATP synthase subunit A [K02108]
- CDG60_01565: F0F1 ATP synthase subunit B [K02109]
- CDG60_01560: F0F1 ATP synthase subunit C [K02110]
- CDG60_01900: inorganic diphosphatase [K01507; EC 3.6.1.1]
- ppk1 (CDG60_13220): polyphosphate kinase 1 [K00937; EC 2.7.4.1]
- ppk1 (CDG60_17650): polyphosphate kinase 1 [K00937; EC 2.7.4.1]

[Modules complete in this genome]
- Cytochrome bd ubiquinol oxidase (M00153)
- NADH:quinone oxidoreductase, prokaryotes (M00144)
- Succinate dehydrogenase, prokaryotes (M00149)
- Cytochrome o ubiquinol oxidase (M00417)
- F-type ATPase, prokaryotes and chloroplasts (M00157)
